Photosystem II in Parasphingopyxis algicola JCM 31719

Genome GCF_013378075.1 (Alphaproteobacteria); 1 of 26 orthologous groups present.

- PsbD, Photosystem II reaction center D2, PsbD (COG5719): HFP57_RS06910 (WP_176869097.1, 324 aa), HFP57_RS06915 (WP_176869098.1, 274 aa)
Not found in this genome: PsbA (COG5716), PsbB (COG5717), PsbC (COG5718), PsbE (COG5720), PsbF (COG5721), PsbH (COG5722), PsbI (COG5723), PsbJ (COG5724), PsbK (COG5725), PsbL (COG5726), PsbM (COG5727), PsbN (COG5728), PsbO (COG5729), PsbP (COG5730), PsbT (COG5731), PsbW (COG5732), PsbX (COG5733), PsbY (COG5734), PsbZ (COG5735), Psb27 (COG5736), PsbU (COG5737), PsbV (COG5738), PsbQ (COG5739), THF1 (COG5740), Ycf12 (COG5741)
